# Vitamin B6 metabolism - Camponotus floridanus (Florida carpenter ant)
KEGG pathway cfo00750
Organism: Camponotus floridanus (Florida carpenter ant) (Eukaryotes > Animals > Insects > Hymenoptera)
Derived from the reference map by orthology, which does not show that the pathway is active here.
Class: Metabolism > Metabolism of cofactors and vitamins

## Reactions
2-Oxo-3-hydroxy-4-phosphobutanoate <=> O-Phospho-4-hydroxy-L-threonine. O-Phospho-4-hydroxy-L-threonine + 2-Oxoglutarate <=> 2-Oxo-3-hydroxy-4-phosphobutanoate + L-Glutamate (R05085, EC 2.6.1.52). Catalysed by phosphoserine aminotransferase: 105253005.
Pyridoxine phosphate => Pyridoxal phosphate. Pyridoxine phosphate + Oxygen <=> Hydrogen peroxide + Pyridoxal phosphate (R00278, EC 1.4.3.5). Catalysed by pyridoxamine 5'-phosphate oxidase: 105252726.
Pyridoxal => Pyridoxal phosphate. ATP + Pyridoxal <=> ADP + Pyridoxal phosphate (R00174, EC 2.7.1.35). Catalysed by pyridoxine kinase: Pdxk (105252576).
Pyridoxal phosphate => Pyridoxal. Pyridoxal phosphate + H2O <=> Pyridoxal + Orthophosphate (R00173, EC 3.1.3.74). Catalysed by pyridoxal phosphate phosphatase PHOSPHO2: 105248101.
Pyridoxine <=> Pyridoxal. Pyridoxine + Oxygen <=> Pyridoxal + Hydrogen peroxide (R01711, EC 1.4.3.5). Catalysed by pyridoxamine 5'-phosphate oxidase: 105252726.
Pyridoxine => Pyridoxine phosphate. ATP + Pyridoxine <=> ADP + Pyridoxine phosphate (R01909, EC 2.7.1.35). Catalysed by pyridoxine kinase: Pdxk.
Pyridoxine phosphate => Pyridoxine. Pyridoxine + Orthophosphate <=> Pyridoxine phosphate + H2O (R01911, EC 3.1.3.74). Catalysed by pyridoxal phosphate phosphatase PHOSPHO2: 105248101.
Pyridoxamine phosphate => Pyridoxal phosphate. Pyridoxamine phosphate + H2O + Oxygen <=> Pyridoxal phosphate + Ammonia + Hydrogen peroxide (R00277, EC 1.4.3.5). Catalysed by pyridoxamine 5'-phosphate oxidase: 105252726.
Pyridoxamine <=> Pyridoxal. Pyridoxamine + H2O + Oxygen <=> Pyridoxal + Ammonia + Hydrogen peroxide (R01710, EC 1.4.3.5). Catalysed by pyridoxamine 5'-phosphate oxidase: 105252726.
Pyridoxamine => Pyridoxamine phosphate. ATP + Pyridoxamine <=> ADP + Pyridoxamine phosphate (R02493, EC 2.7.1.35). Catalysed by pyridoxine kinase: Pdxk.
Pyridoxamine phosphate => Pyridoxamine. Pyridoxamine + Orthophosphate <=> Pyridoxamine phosphate + H2O (R02494, EC 3.1.3.74). Catalysed by pyridoxal phosphate phosphatase PHOSPHO2: 105248101.
